XMP biosynthesis via de novo pathway in Glycomyces paridis

Class: Purine metabolism. Proteins placed by automatic annotation (unreviewed entries).

Sub-pathway: XMP from IMP
Step 1 of 1: IMP dehydrogenase (EC 1.1.1.205). Genes: guaB (E9998_14510, A0A4S8PD68)
  IMP + NAD(+) + H2O = XMP + NADH + H(+) [RHEA:11708]
